D-ribose degradation in Halomonas huangheensis

Class: Carbohydrate metabolism. Proteins placed by automatic annotation (unreviewed entries).

Sub-pathway: D-ribose 5-phosphate from beta-D-ribopyranose
Step 2 of 2: ribokinase (EC 2.7.1.15). Genes: rbsK (BJB45_16340, W1NBC8)
  D-ribose + ATP = D-ribose 5-phosphate + ADP + H(+) [RHEA:13697]
